Glutathione biosynthesis in Pseudoduganella lutea

Class: Sulfur metabolism. Proteins placed by automatic annotation (unreviewed entries).

Sub-pathway: glutathione from L-cysteine and L-glutamate
Step 1 of 2: glutamate--cysteine ligase (EC 6.3.2.2). Genes: gshA (EWM63_12300, A0A4P6KX03)
  L-cysteine + L-glutamate + ATP = gamma-L-glutamyl-L-cysteine + ADP + phosphate + H(+) [RHEA:13285]
Step 2 of 2: glutathione synthase (EC 6.3.2.3). Genes: gshB (EWM63_09095, A0A4V0Z3E0)
  gamma-L-glutamyl-L-cysteine + glycine + ATP = glutathione + ADP + phosphate + H(+) [RHEA:13557]
